Pentose phosphate pathway in Snodgrassella alvi wkB2

Genome GCF_000600005.1 (Betaproteobacteria); 5 of 8 orthologous groups present.

- Pgl, 6-phosphogluconolactonase (COG0363; EC 3.1.1.31): SALWKB2_RS00735 (WP_051506363.1, 232 aa)
- Rpe, Ribulose-5-phosphate 3-epimerase (COG0036; EC 5.1.3.1): SALWKB2_RS05495 (WP_025330678.1, 231 aa)
- RpiA, Ribose 5-phosphate isomerase A (COG0120; EC 5.3.1.6): SALWKB2_RS03435 (WP_025330290.1, 222 aa)
- TktA, Transketolase (COG0021; EC 2.2.1.1): SALWKB2_RS01750 (WP_025329969.1, 661 aa)
- TalB, Transaldolase (COG0176; EC 2.2.1.2): SALWKB2_RS08600 (WP_025331268.1, 351 aa)
Not found in this genome: Zwf (COG0364), Gnd (COG0362), RpiB (COG0698)
